A KEGG organism pathway
Organism: Heterocephalus glaber (naked mole-rat) (Eukaryotes > Animals > Mammals > Rodents)
The steps and any description are KEGG's general ones. This genome's genes are matched to them by orthology.

[Interactions and regulation (reference wiring, genes placed by orthology)]
Slc8a3/Slc8a2/Slc8a1 is linked to Sodium cation and Calcium cation (relation type not given).
Calcium cation is linked to Plcd3/Plcd4/Plcd1 and Mcu (relation type not given).
Plcd3/Plcd4/Plcd1 is linked to Itpr1/Itpr2/Itpr3 via D-myo-Inositol 1,4,5-trisphosphate.
Plcd3/Plcd4/Plcd1 is linked to Prkca/Prkcb/Prkcg via Diacylglycerol.
Itpr1/Itpr2/Itpr3 is linked to Calcium cation (relation type not given).
Prkca/Prkcb/Prkcg is linked to Calcium cation (relation type not given).
Chrm1 group (Chrm1, Chrm3, Chrm5, Adrb1, Adrb2, Adrb3, Drd1, Hrh2, Htr4, Htr5a, Htr6, Htr7, Adora2a, Adora2b, Drd5, LOC101713011) activates Gnas/Gnal/101705689 [GNAS].
Gnas/Gnal/101705689 [GNAS] activates Adcy1 group (Adcy1, Adcy2, Adcy3, Adcy4, Adcy7, Adcy8, Adcy9).
Adcy1 group is linked to Prkaca/Prkacb via 3',5'-Cyclic AMP.
Prkaca/Prkacb inhibits Pln by phosphorylation.
Pln inhibits Atp2a1/Atp2a2/Atp2a3.
Atp2a1/Atp2a2/Atp2a3 is linked to Calcium cation (relation type not given).
Atp2b4 group (Atp2b4, Atp2b2, Atp2b3, Atp2b1) is linked to Calcium cation (relation type not given).
Stim1/Stim2 activates Orai1/Orai2/Orai3.
Orai1/Orai2/Orai3 is linked to Calcium cation (relation type not given).
Sln/Mrln/Erln inhibits Atp2a1/Atp2a2/Atp2a3.
The complex of Vdac1/Vdac2/Vdac3 + Ppif + Slc25a5 group (Slc25a5, Slc25a31, Slc25a6, Slc25a4) is linked to Calcium cation (relation type not given).
Tnnc1/Tnnc2 is linked to Calcium cation (relation type not given).
Cacna1c group (Cacna1c, Cacna1d, Cacna1f, Cacna1s) is linked to Calcium cation (relation type not given).
Cacna1c group activates Ryr1/Ryr2/Ryr3.
Ryr1/Ryr2/Ryr3 is linked to Calcium cation (relation type not given).
Cacna1a/Cacna1b/Cacna1e is linked to Calcium cation (relation type not given).
Cacna1g/Cacna1h/Cacna1i is linked to Calcium cation (relation type not given).
Chrna7 group (Chrna7, Grin1, Grin2a, Grin2b, Grin2c, Grin2d, Grin3a, Grin3b, P2rx1, P2rx2, P2rx3, P2rx4, P2rx5, P2rx6, P2rx7) is linked to Calcium cation (relation type not given).
Hrc binds Trdn.
Hrc binds Atp2a1/Atp2a2/Atp2a3.
Phkg2 group (Phkg2, Phkg1, Phka1, Phkb, Phka2) binds Calm2 group (Calm2, Calml4, Calml6, Calm1, Calml3, Calm3, Calml5, 101714220 [CALM]).
Calm2 group activates Mylk3 group (Mylk3, Mylk4, Mylk, Mylk2), Pde1a/Pde1c/Pde1b and Adcy1/Adcy3/Adcy8.
Calm2 group is linked to Calcium cation (relation type not given).
Calm2 group binds Nos1/Nos2/Nos3.
Ppp3ca group (Ppp3ca, Ppp3cb, Ppp3cc, Ppp3r1, Ppp3r2) binds Calm2 group.
Ppp3ca group activates Nfatc1 group (Nfatc1, Nfatc2, Nfatc3, Nfatc4) and Tfeb by dephosphorylation.
Camk1 group (Camk1, Camk1d, Camk1g, Camk2d, Camk2g, Camk2b, Camk2a, Camk4) binds Calm2 group.
Egf group (Egf, Tgfa, Pdgfa, Pdgfb, Pdgfd, Pdgfc, Fgf1, Fgf2, Fgf8, Fgf5, Fgf9, Fgf20, Fgf10, Fgf17, Fgf3, Fgf4, Fgf7, Fgf16, Fgf18, Fgf22, Fgf6, Fgf19, Fgf21, Fgf23, Vegfa, Vegfb, Vegfc, Vegfd, Ngf, Hgf, Mst1, Gdnf) activates Egfr group (Egfr, Erbb2, Erbb3, Erbb4, Pdgfra, Pdgfrb, Fgfr1, Fgfr2, Fgfr3, Fgfr4, Flt1, Flt4, Kdr, Ntrk1, Ntrk2, Ntrk3, Met, Mst1r, Ret).
Egfr group activates Plcg1/Plcg2.
Plcg1/Plcg2 is linked to Itpr1/Itpr2/Itpr3 via D-myo-Inositol 1,4,5-trisphosphate.
Plcg1/Plcg2 is linked to Prkca/Prkcb/Prkcg via Diacylglycerol.
F2r group (F2r, Bdkrb1, Bdkrb2, Chrm1, Chrm2, Chrm3, Adra1a, Adra1b, Adra1d, Hrh1, Htr2b, Htr2a, Htr2c, Agtr1, Grpr, Cckar, Cckbr, Cxcr4, Ednra, Ednrb, Ntsr1, Tacr1, Tacr2, Tacr3, Avpr1a, Avpr1b, Oxtr, Lhcgr, Gipc1, Ptger3, Ptgfr, Tbxa2r, Ptafr, Trhr, Ltb4r2, Cysltr1, Cysltr2, Grm1, Grm5) activates Gnaq group (Gnaq, Gna11, Gna14, Gna15).
Gnaq group activates Plcb4 group (Plcb4, Plcb3, Plcb2, Plcb1).
Plcb4 group is linked to Itpr1/Itpr2/Itpr3 via D-myo-Inositol 1,4,5-trisphosphate.
Plcb4 group is linked to Prkca/Prkcb/Prkcg via Diacylglycerol.
101714129 [TRBV] activates Plcg1/Plcg2.
101696611 [IGH]/101722770 [IGH] activates Plcg1/Plcg2.
Plce1 is linked to Itpr1/Itpr2/Itpr3 via D-myo-Inositol 1,4,5-trisphosphate.
Plce1 is linked to Prkca/Prkcb/Prkcg via Diacylglycerol.
Plce1 is linked to 3',5'-Cyclic AMP (relation type not given).
Plcz1 is linked to Itpr1/Itpr2/Itpr3 via D-myo-Inositol 1,4,5-trisphosphate.
Plcz1 is linked to Prkca/Prkcb/Prkcg via Diacylglycerol.
Casq1/Casq2 binds the complex of Trdn + Asph + Ryr1/Ryr2/Ryr3.
Ptk2b is linked to Calcium cation (relation type not given).
Cd38 is linked to Ryr1/Ryr2/Ryr3 via Cyclic ADP-ribose.
Cd38 is linked to ATP and NADH (relation type not given).
Cd38 is linked to Tpcn1/Tpcn2 via Nicotinic acid adenine dinucleotide phosphate.
Tpcn1/Tpcn2 is linked to Calcium cation (relation type not given).
Sphk1/Sphk2 is linked to Sphingosine 1-phosphate (relation type not given).
1-Phosphatidyl-1D-myo-inositol 3,5-bisphosphate is linked to Tpcn1/Tpcn2 and Mcoln1/Mcoln2/Mcoln3 (relation type not given).
Mcoln1/Mcoln2/Mcoln3 is linked to Calcium cation (relation type not given).
Itpka/Itpkb/Itpkc is linked to Calcium cation (relation type not given).

[Genes]
Asph (101725986): aspartate beta-hydroxylase [K00476; EC 1.14.11.16]
Phkg2 (101700591): phosphorylase kinase catalytic subunit gamma 2 [K00871; EC 2.7.11.19]
Phkg1 (101707775): phosphorylase kinase catalytic subunit gamma 1 [K00871; EC 2.7.11.19]
Mylk3 (101697894): myosin light chain kinase 3 [K00907; EC 2.7.11.18]
Mylk4 (101701713): myosin light chain kinase family member 4 [K00907; EC 2.7.11.18]
Mylk (101704236): myosin light chain kinase [K00907; EC 2.7.11.18]
Mylk2 (101712444): myosin light chain kinase 2 [K00907; EC 2.7.11.18]
Itpka (101698565): inositol-trisphosphate 3-kinase A [K00911; EC 2.7.1.127]
Itpkb (101702375): inositol-trisphosphate 3-kinase B [K00911; EC 2.7.1.127]
Itpkc (101703054): inositol-trisphosphate 3-kinase C [K00911; EC 2.7.1.127]
Plcg1 (101705192): phospholipase C gamma 1 [K01116; EC 3.1.4.11]
Cd38 (101720283): CD38 molecule [K01242; EC 3.2.2.6, 2.4.99.20]
Calm2 (101704751): calmodulin 2 [K02183]
Calml4 (101707626): calmodulin like 4 [K02183]
Calml6 (101712577): calmodulin like 6 [K02183]
Calm1 (101713746): calmodulin 1 [K02183]
101714220: calmodulin-like [K02183]
Calml3 (101716865): calmodulin like 3 [K02183]
Calm3 (101724181): calmodulin 3 [K02183]
Calml5 (101725309): calmodulin like 5 [K02183]
Ngf (101722226): nerve growth factor [K02582]
Prkca (101716044): protein kinase C alpha [K02677; EC 2.7.11.13]
Ntrk1 (101724441): neurotrophic receptor tyrosine kinase 1 [K03176; EC 2.7.10.1]
F2r (101708544): coagulation factor II thrombin receptor [K03914]
Bdkrb1 (101724010): bradykinin receptor B1 [K03915]
Bdkrb2 (101723648): bradykinin receptor B2 [K03916]
Chrm1 (101702102): cholinergic receptor muscarinic 1 [K04129]
Chrm2 (101714286): cholinergic receptor muscarinic 2 [K04130]
Chrm3 (101718361): cholinergic receptor muscarinic 3 [K04131]
Chrm5 (101719201): cholinergic receptor muscarinic 5 [K04133]
Adra1a (101712485): adrenoceptor alpha 1A [K04135]
Adra1b (101700459): adrenoceptor alpha 1B [K04136]
Adra1d (101709682): adrenoceptor alpha 1D [K04137]
Adrb1 (101706546): adrenoceptor beta 1 [K04141]
Adrb2 (101708921): adrenoceptor beta 2 [K04142]
Adrb3 (101721160): adrenoceptor beta 3 [K04143]
Drd1 (101720342): dopamine receptor D1 [K04144]
Hrh1 (101715481): histamine receptor H1 [K04149]
Hrh2 (101718597): histamine receptor H2 [K04150]
Htr2b (101699201): 5-hydroxytryptamine receptor 2B [K04157]
Htr2a (101708395): 5-hydroxytryptamine receptor 2A [K04157]
Htr2c (101726296): 5-hydroxytryptamine receptor 2C [K04157]
Htr4 (101707865): 5-hydroxytryptamine receptor 4 [K04160]
LOC101713011 (101713011): 5-hydroxytryptamine receptor 5B [K04161]
Htr5a (101723065): 5-hydroxytryptamine receptor 5A [K04161]
Htr6 (101708777): 5-hydroxytryptamine receptor 6 [K04162]
Htr7 (101719078): 5-hydroxytryptamine receptor 7 [K04163]
Agtr1 (101714068): angiotensin II receptor type 1 [K04166]
Grpr (101701702): gastrin releasing peptide receptor [K04169]
Cxcr4 (101699254): C-X-C motif chemokine receptor 4 [K04189]
Cckar (101726254): cholecystokinin A receptor [K04194]
Cckbr (101698062): cholecystokinin B receptor [K04195]
Ednra (101709844): endothelin receptor type A [K04197]
Ednrb (101711510): endothelin receptor type B [K04198]
Ntsr1 (101705979): neurotensin receptor 1 [K04211]
Tacr1 (101721580): tachykinin receptor 1 [K04222]
Tacr2 (101709479): tachykinin receptor 2 [K04223]
Tacr3 (101723093): tachykinin receptor 3 [K04224]
Avpr1a (101717487): arginine vasopressin receptor 1A [K04226]
Avpr1b (101699528): arginine vasopressin receptor 1B [K04227]
Oxtr (101716873): oxytocin receptor [K04229]
Lhcgr (101718960): luteinizing hormone/choriogonadotropin receptor [K04248]
Gipc1 (101713959): PDZ domain-containing protein GIPC1 [K04258]
Ptger3 (101717039): prostaglandin E receptor 3 [K04260]
Ptgfr (101698053): prostaglandin F receptor [K04262]
Tbxa2r (101698956): thromboxane A2 receptor [K04264]
Adora2a (101718082): adenosine A2a receptor [K04266]
Adora2b (106007570): adenosine A2b receptor [K04267]
Ptafr (101711912): platelet activating factor receptor [K04279]
Trhr (101723120): thyrotropin releasing hormone receptor [K04282]
Ltb4r2 (101721448): leukotriene B4 receptor 2 [K04297]
Cysltr1 (101713226): cysteinyl leukotriene receptor 1 [K04322]
Cysltr2 (101697959): cysteinyl leukotriene receptor 2 [K04323]
Cacna1a (101725815): calcium voltage-gated channel subunit alpha1 A [K04344]
Prkaca (101707235): protein kinase cAMP-activated catalytic subunit alpha [K04345; EC 2.7.11.11]
Prkacb (101721558): protein kinase cAMP-activated catalytic subunit beta [K04345; EC 2.7.11.11]
Ppp3ca (101698959): protein phosphatase 3 catalytic subunit alpha [K04348; EC 3.1.3.16]
Ppp3cb (101708178): protein phosphatase 3 catalytic subunit beta [K04348; EC 3.1.3.16]
Ppp3cc (101719947): protein phosphatase 3 catalytic subunit gamma [K04348; EC 3.1.3.16]
Egf (106007527): epidermal growth factor [K04357]
Fgf8 (101699438): fibroblast growth factor 8 [K04358]
Fgf5 (101700281): fibroblast growth factor 5 [K04358]
Fgf9 (101701530): fibroblast growth factor 9 [K04358]
Fgf20 (101701734): fibroblast growth factor 20 [K04358]
Fgf10 (101707578): fibroblast growth factor 10 [K04358]
Fgf17 (101707706): fibroblast growth factor 17 [K04358]
Fgf3 (101710458): fibroblast growth factor 3 [K04358]
Fgf4 (101711919): fibroblast growth factor 4 [K04358]
Fgf7 (101714076): fibroblast growth factor 7 [K04358]
Fgf16 (101716030): fibroblast growth factor 16 [K04358]
Fgf18 (101718946): fibroblast growth factor 18 [K04358]
Fgf22 (101720536): fibroblast growth factor 22 [K04358]
Fgf6 (101722884): fibroblast growth factor 6 [K04358]
Pdgfa (101725739): platelet derived growth factor subunit A [K04359]
Ntrk2 (101720037): neurotrophic receptor tyrosine kinase 2 [K04360; EC 2.7.10.1]
Egfr (101723771): epidermal growth factor receptor [K04361; EC 2.7.10.1]
Fgfr1 (101700324): fibroblast growth factor receptor 1 [K04362; EC 2.7.10.1]
Pdgfra (101697360): platelet derived growth factor receptor alpha [K04363; EC 2.7.10.1]
Nfatc1 (101697946): nuclear factor of activated T-cells 1 [K04446]
Camk2d (101711305): calcium/calmodulin dependent protein kinase II delta [K04515; EC 2.7.11.17]
Camk2g (101713923): calcium/calmodulin dependent protein kinase II gamma [K04515; EC 2.7.11.17]
Camk2b (101718749): calcium/calmodulin dependent protein kinase II beta [K04515; EC 2.7.11.17]
Camk2a (101722229): calcium/calmodulin dependent protein kinase II alpha [K04515; EC 2.7.11.17]
Grm1 (101712477): glutamate metabotropic receptor 1 [K04603]
Grm5 (101696979): glutamate metabotropic receptor 5 [K04604]
101705689: guanine nucleotide-binding protein G(s) subunit alpha isoforms short [K04632]
Gnas (101716905): GNAS complex locus [K04632]
Gnal (101718578): G protein subunit alpha L [K04633]
Gnaq (101715420): G protein subunit alpha q [K04634]
Gna11 (101722520): G protein subunit alpha 11 [K04635]
Gna14 (101713421): G protein subunit alpha 14 [K04636]
Gna15 (101721934): G protein subunit alpha 15 [K04637]
Sphk1 (101711606): sphingosine kinase 1 [K04718; EC 2.7.1.91]
Sphk2 (101720879): sphingosine kinase 2 [K04718; EC 2.7.1.91]
Chrna7 (101720562): cholinergic receptor nicotinic alpha 7 subunit [K04809]
Cacna1b (101697609): calcium voltage-gated channel subunit alpha1 B [K04849]
Cacna1c (101717129): calcium voltage-gated channel subunit alpha1 C [K04850]
Cacna1d (101714832): calcium voltage-gated channel subunit alpha1 D [K04851]
Cacna1e (101701145): calcium voltage-gated channel subunit alpha1 E [K04852]
Cacna1f (101722090): calcium voltage-gated channel subunit alpha1 F [K04853]
Cacna1g (101709921): calcium voltage-gated channel subunit alpha1 G [K04854]
Cacna1h (101712631): voltage-dependent T-type calcium channel subunit alpha-1H [K04855]
Cacna1i (101723335): calcium voltage-gated channel subunit alpha1 I [K04856]
Cacna1s (101726232): calcium voltage-gated channel subunit alpha1 S [K04857]
Itpr1 (101706047): inositol 1,4,5-trisphosphate receptor type 1 [K04958]
Itpr2 (101716022): inositol 1,4,5-trisphosphate receptor type 2 [K04959]
Itpr3 (101706978): inositol 1,4,5-trisphosphate receptor type 3 [K04960]
Ryr1 (101708954): ryanodine receptor 1 [K04961]
Ryr2 (101703865): ryanodine receptor 2 [K04962]
Ryr3 (101707544): ryanodine receptor 3 [K04963]
Mcoln1 (101697714): mucolipin 1 [K04992]
Mcoln2 (101715874): mucolipin 2 [K04993]
Mcoln3 (101714807): mucolipin 3 [K04994]
Erbb2 (101705227): erb-b2 receptor tyrosine kinase 2 [K05083; EC 2.7.10.1]
Erbb3 (101721671): erb-b2 receptor tyrosine kinase 3 [K05084; EC 2.7.10.1]
Erbb4 (101725806): erb-b2 receptor tyrosine kinase 4 [K05085; EC 2.7.10.1]
Pdgfrb (101721151): platelet derived growth factor receptor beta [K05089; EC 2.7.10.1]
Fgfr2 (101709077): fibroblast growth factor receptor 2 [K05093; EC 2.7.10.1]
Fgfr3 (101711651): fibroblast growth factor receptor 3 [K05094; EC 2.7.10.1]
Fgfr4 (101700214): fibroblast growth factor receptor 4 [K05095; EC 2.7.10.1]
Flt1 (101711333): fms related tyrosine kinase 1 [K05096; EC 2.7.10.1]
Flt4 (101702013): fms related tyrosine kinase 4 [K05097; EC 2.7.10.1]
Kdr (101726029): kinase insert domain receptor [K05098; EC 2.7.10.1]
Met (101725772): MET proto-oncogene, receptor tyrosine kinase [K05099; EC 2.7.10.1]
Mst1r (101720807): macrophage stimulating 1 receptor [K05100; EC 2.7.10.1]
Ntrk3 (101723255): neurotrophic receptor tyrosine kinase 3 [K05101; EC 2.7.10.1]
Ret (101717565): ret proto-oncogene [K05126; EC 2.7.10.1]
Grin1 (101720185): glutamate ionotropic receptor NMDA type subunit 1 [K05208]
Grin2a (101716707): glutamate ionotropic receptor NMDA type subunit 2A [K05209]
Grin2b (101723091): glutamate ionotropic receptor NMDA type subunit 2B [K05210]
Grin2c (101698922): glutamate ionotropic receptor NMDA type subunit 2C [K05211]
Grin2d (101710918): glutamate ionotropic receptor NMDA type subunit 2D [K05212]
Grin3a (101711032): glutamate ionotropic receptor NMDA type subunit 3A [K05213]
Grin3b (101711021): glutamate ionotropic receptor NMDA type subunit 3B [K05214]
P2rx1 (101722936): purinergic receptor P2X 1 [K05215]
P2rx2 (101719917): purinergic receptor P2X 2 [K05216]
P2rx3 (101709018): purinergic receptor P2X 3 [K05217]
P2rx4 (101723201): purinergic receptor P2X 4 [K05218]
P2rx5 (101725587): purinergic receptor P2X 5 [K05219]
P2rx7 (101721795): purinergic receptor P2X 7 [K05220]
P2rx6 (101702346): purinergic receptor P2X 6 [K05221]
Vegfa (101702403): vascular endothelial growth factor A [K05448]
Vegfc (101719504): vascular endothelial growth factor C [K05449]
Vegfd (101726005): vascular endothelial growth factor D [K05449]
Pdgfd (101696768): platelet derived growth factor D [K05450]
Pdgfc (101710927): platelet derived growth factor C [K05450]
Gdnf (101700544): glial cell derived neurotrophic factor [K05452]
Hgf (101707056): hepatocyte growth factor [K05460]
Drd5 (101716828): dopamine receptor D5 [K05840]
Slc8a3 (101700465): solute carrier family 8 member A3 [K05849]
Slc8a2 (101708998): solute carrier family 8 member A2 [K05849]
Slc8a1 (101711105): solute carrier family 8 member A1 [K05849]
Atp2b4 (101699650): ATPase plasma membrane Ca2+ transporting 4 [K05850; EC 7.2.2.10]
Atp2b2 (101707619): ATPase plasma membrane Ca2+ transporting 2 [K05850; EC 7.2.2.10]
Atp2b3 (101713508): ATPase plasma membrane Ca2+ transporting 3 [K05850; EC 7.2.2.10]
Atp2b1 (101725886): ATPase plasma membrane Ca2+ transporting 1 [K05850; EC 7.2.2.10]
Pln (101699885): phospholamban [K05852]
Atp2a1 (101716306): ATPase sarcoplasmic/endoplasmic reticulum Ca2+ transporting 1 [K05853; EC 7.2.2.10]
Atp2a2 (101720630): ATPase sarcoplasmic/endoplasmic reticulum Ca2+ transporting 2 [K05853; EC 7.2.2.10]
Atp2a3 (101726683): ATPase sarcoplasmic/endoplasmic reticulum Ca2+ transporting 3 [K05853; EC 7.2.2.10]
Plcd3 (101704621): phospholipase C delta 3 [K05857; EC 3.1.4.11]
Plcd4 (101704999): phospholipase C delta 4 [K05857; EC 3.1.4.11]
Plcd1 (101715010): phospholipase C delta 1 [K05857; EC 3.1.4.11]
Plcb4 (101696454): phospholipase C beta 4 [K05858; EC 3.1.4.11]
Plcb3 (101697744): phospholipase C beta 3 [K05858; EC 3.1.4.11]
Plcb2 (101708380): phospholipase C beta 2 [K05858; EC 3.1.4.11]
Plcb1 (101725860): phospholipase C beta 1 [K05858; EC 3.1.4.11]
Plcg2 (101715321): phospholipase C gamma 2 [K05859; EC 3.1.4.11]
Plce1 (101706315): phospholipase C epsilon 1 [K05860; EC 3.1.4.11]
Plcz1 (101709944): phospholipase C zeta 1 [K05861; EC 3.1.4.11]
Vdac1 (101708247): voltage dependent anion channel 1 [K05862]
Slc25a5 (101697130): solute carrier family 25 member 5 [K05863]
Slc25a31 (101698774): solute carrier family 25 member 31 [K05863]
Slc25a6 (101703823): solute carrier family 25 member 6 [K05863]
Slc25a4 (101706144): solute carrier family 25 member 4 [K05863]
Tnnc1 (101702386): troponin C1, slow skeletal and cardiac type [K05865]
Camk4 (101700365): calcium\/calmodulin dependent protein kinase IV [K05869; EC 2.7.11.17]
Ptk2b (101714384): protein tyrosine kinase 2 beta [K05871; EC 2.7.10.2]
Ppp3r1 (101706255): protein phosphatase 3 regulatory subunit B, alpha [K06268]
Ppp3r2 (101710684): protein phosphatase 3 regulatory subunit B, beta [K06268]
101696611: putative V-set and immunoglobulin domain-containing-like protein IGHV4OR15-8 [K06856]
101722770: putative V-set and immunoglobulin domain-containing-like protein IGHV4OR15-8 [K06856]
Phka1 (101699364): phosphorylase kinase regulatory subunit alpha 1 [K07190]
Phkb (101706280): phosphorylase kinase regulatory subunit beta [K07190]
Phka2 (101713572): phosphorylase kinase regulatory subunit alpha 2 [K07190]
Adcy1 (101711366): adenylate cyclase 1 [K08041; EC 4.6.1.1]
Adcy2 (101718304): adenylate cyclase 2 [K08042; EC 4.6.1.1]
Adcy3 (101713887): adenylate cyclase 3 [K08043; EC 4.6.1.1]
Adcy4 (101719464): adenylate cyclase 4 [K08044; EC 4.6.1.1]
Adcy7 (101712483): adenylate cyclase 7 [K08047; EC 4.6.1.1]
Adcy8 (101698293): adenylate cyclase 8 [K08048; EC 4.6.1.1]
Adcy9 (101714605): adenylate cyclase 9 [K08049; EC 4.6.1.1]
Tgfa (101723712): transforming growth factor alpha [K08774]
Camk1 (101697150): calcium\/calmodulin dependent protein kinase I [K08794; EC 2.7.11.17]
Camk1d (101717828): calcium\/calmodulin dependent protein kinase ID [K08794; EC 2.7.11.17]
Camk1g (101718073): calcium\/calmodulin dependent protein kinase IG [K08794; EC 2.7.11.17]
Ppif (101709131): peptidylprolyl isomerase F [K09565; EC 5.2.1.8]
101714129: T-cell receptor beta-1 chain C region [K10785]
Tnnc2 (147822203): troponin C, skeletal muscle [K12042]
Nos1 (101711993): nitric oxide synthase 1 [K13240; EC 1.14.13.39]
Nos2 (101699617): nitric oxide synthase 2 [K13241; EC 1.14.13.39]
Nos3 (101711110): nitric oxide synthase 3 [K13242; EC 1.14.13.39]
Pde1a (101712147): phosphodiesterase 1A [K13755; EC 3.1.4.17]
Pde1c (101717015): phosphodiesterase 1C [K13755; EC 3.1.4.17]
Pde1b (101718122): phosphodiesterase 1B [K13755; EC 3.1.4.17]
Tpcn2 (101712986): two pore calcium channel protein 2 [K14077]
Vdac2 (101723570): voltage dependent anion channel 2 [K15040]
Vdac3 (101709540): voltage dependent anion channel 3 [K15041]
Tfeb (101713925): transcription factor EB [K15590]
Orai1 (101699660): ORAI calcium release-activated calcium modulator 1 [K16056]
Orai2 (101722140): calcium release-activated calcium channel protein 2 [K16057]
Orai3 (101705579): calcium release-activated calcium channel protein 3 [K16058]
Stim1 (101707184): stromal interaction molecule 1 [K16059]
Vegfb (101700074): vascular endothelial growth factor B [K16858]
Tpcn1 (101723791): two pore calcium channel protein 1 [K16896]
Nfatc2 (101722005): nuclear factor of activated T-cells 2 [K17332]
Nfatc3 (101696341): nuclear factor of activated T-cells 3 [K17333]
Nfatc4 (101718532): nuclear factor of activated T-cells 4 [K17334]
Pdgfb (101698830): platelet derived growth factor subunit B [K17386]
Stim2 (101709719): stromal interaction molecule 2 [K18196]
Fgf1 (101717777): fibroblast growth factor 1 [K18496]
Fgf2 (101720583): fibroblast growth factor 2 [K18497]
Prkcb (101722702): protein kinase C beta [K19662; EC 2.7.11.13]
Prkcg (101698346): protein kinase C gamma [K19663; EC 2.7.11.13]
Mcu (101700272): mitochondrial calcium uniporter [K20858]
Fgf23 (101713698): fibroblast growth factor 23 [K22428]
Fgf21 (101717974): fibroblast growth factor 21 [K22429]
Fgf19 (101710827): fibroblast growth factor 19 [K22603]
Sln (101707634): sarcolipin [K22642]
Mrln (101722131): myoregulin [K22643]
Mst1 (101716165): macrophage stimulating 1 [K23441]
Casq2 (101723728): calsequestrin 2 [K23445]
Trdn (101720498): triadin [K23449]
Hrc (101707934): sarcoplasmic reticulum histidine-rich calcium-binding protein [K23450]
Casq1 (101720357): calsequestrin 1 [K23468]
Erln (101724256): endoregulin [K26468]

Name of this pathway: Calcium signaling pathway - Heterocephalus glaber (naked mole-rat)
KEGG pathway hgl04020
Class: Environmental Information Processing > Signal transduction
